A KEGG organism pathway
Organism: Aphidius gifuensis (Eukaryotes > Animals > Insects > Hymenoptera)
Projected from a reference pathway through KEGG orthologs, so not all of it need apply to this organism.

## Interactions and regulation (reference wiring, genes placed by orthology)
Key: -> activation, -| inhibition, => induced expression, =| repressed expression, --- binding, -+- dissociation, ..> indirect effect, -/- lost interaction, ... state change.
raptor --- Tor
Tor --- Lst8
the complex of raptor + Tor + Lst8 -| the complex of Atg1 + Atg13 + Atg101 (phosphorylation)
the complex of raptor + Tor + Lst8 -> Tap42
Tap42 -> mts
mts -| the complex of Atg1 + Atg13 + Atg101 (dephosphorylation)
Atg1 -> Atg13
Atg13 --- Atg101
Pi3K59F/122850469 [PIK3C3] -> 1-Phosphatidyl-D-myo-inositol (phosphorylation)
Atg10 -> Atg12
Atg5 --- Atg12
Atg16 --- the complex of Atg12 + Atg5
the complex of Atg16 + Atg12 + Atg5 -> Atg8a (indirect effect)
the complex of Atg16 + Atg12 + Atg5 -> Atg3
Atg3 -> Atg8a
Atg4a/Atg4b -> Atg8a
Atg4a/Atg4b -| the complex of Atg8a + Phosphatidylethanolamine
Atg7 -> Atg12; Atg8a

## Genes
raptor (122857696): regulatory-associated protein of mTOR isoform X1 [K07204]
Tor (122848137): serine/threonine-protein kinase Tor [K07203; EC 2.7.11.1]
Lst8 (122857325): target of rapamycin complex subunit lst8 [K08266]
Atg1 (122857207): serine/threonine-protein kinase unc-51 [K08269; EC 2.7.11.1]
Atg13 (122860294): autophagy-related protein 13 isoform X1 [K08331]
Atg101 (122853206): autophagy-related protein 101 [K19730]
Tap42 (122849884): immunoglobulin-binding protein 1 [K17606]
mts (122854050): serine/threonine-protein phosphatase PP2A [K04382; EC 3.1.3.16]
Atg9 (122859151): autophagy-related protein 9A isoform X1 [K17907]
Atg2 (122855794): autophagy-related protein 2 homolog B [K17906]
Atg18a (122852295): WD repeat domain phosphoinositide-interacting protein 2 isoform X1 [K17908]
Atg6 (122854917): beclin-1-like protein isoform X1 [K08334]
122850469: LOW QUALITY PROTEIN: phosphatidylinositol 3-kinase catalytic subunit type 3-like [K00914; EC 2.7.1.137]
Pi3K59F (122851083): LOW QUALITY PROTEIN: phosphatidylinositol 3-kinase catalytic subunit type 3-like [K00914; EC 2.7.1.137]
Vps15 (122849028): phosphoinositide 3-kinase regulatory subunit 4 isoform X1 [K08333; EC 2.7.11.1]
Atg12 (122857692): autophagy protein 12-like [K08336]
Atg5 (122854154): autophagy protein 5 [K08339]
Atg16 (122858990): autophagy-related protein 16-1 isoform X1 [K17890]
Atg7 (122859159): ubiquitin-like modifier-activating enzyme atg7 [K08337]
Atg10 (122858172): ubiquitin-like-conjugating enzyme ATG10 isoform X1 [K17888]
Atg3 (122858448): ubiquitin-like-conjugating enzyme ATG3 [K08343]
Atg8a (122848605): gamma-aminobutyric acid receptor-associated protein [K08341]
Atg4a (122854436): cysteine protease ATG4B isoform X1 [K08342; EC 3.4.22.-]
Atg4b (122854613): cysteine protease ATG4D isoform X1 [K08342; EC 3.4.22.-]

Name of this pathway: Autophagy - other - Aphidius gifuensis
KEGG pathway agif04136
Class: Cellular Processes > Transport and catabolism
